Vitamin B6 metabolism in Schizophyllum commune (strain H4-8 / FGSC 9210)
Subsystem of Path2Models BMID000000140610, a genome-scale metabolic model of Schizophyllum commune (strain H4-8 / FGSC 9210). It holds 11 reactions and 8 genes.
The model assigns no subsystems; reactions are grouped by the KEGG pathway of their KEGG reaction, so a group may be only a fragment of its pathway. Arrows are two-way because the pipeline did not curate directions.

reaction | equation | compartment | EC | gene rule | PMID
pyridoxamine-5'-phosphate phosphohydrolase | H2O + pyridoxamine 5'-phosphate(1-) <=> pyridoxaminium(1+) + phosphate | intracellular | 3.1.3.74 | SCHCODRAFT_02547882 [SCHCODRAFT_68811] or SCHCODRAFT_02620066 [SCHCODRAFT_85087] | -
ATP:pyridoxal 5'-phosphotransferase | H(+) + pyridoxamine 5'-phosphate(1-) + ADP <=> ATP + pyridoxaminium(1+) | intracellular | 2.7.1.35 | SCHCODRAFT_02620066 [SCHCODRAFT_85087] or SCHCODRAFT_02547882 [SCHCODRAFT_68811] | -
pyridoxine-5'-phosphate phosphohydrolase | H2O + pyridoxine 5'-phosphate(2-) <=> pyridoxine + phosphate | intracellular | 3.1.3.74 | SCHCODRAFT_02547882 [SCHCODRAFT_68811] or SCHCODRAFT_02620066 [SCHCODRAFT_85087] | -
ATP:pyridoxine 5'-phosphotransferase | H(+) + pyridoxine 5'-phosphate(2-) + ADP <=> ATP + pyridoxine | intracellular | 2.7.1.-, 2.7.1.35 | SCHCODRAFT_02620066 [SCHCODRAFT_85087] or SCHCODRAFT_02547882 [SCHCODRAFT_68811] | -
Pyridoxine:NADP+ 4-oxidoreductase | H(+) + pyridoxal + NADPH <=> pyridoxine + NADP(+) | intracellular | 1.1.1.65 | SCHCODRAFT_02624833 [SCHCODRAFT_68259] or SCHCODRAFT_02515739 [SCHCODRAFT_70603] | -
Pyridoxine:oxygen oxidoreductase (deaminating) | dioxygen + pyridoxine <=> hydrogen peroxide + pyridoxal | intracellular | 1.1.3.12, 1.4.3.5 | SCHCODRAFT_02624833 [SCHCODRAFT_68259] or SCHCODRAFT_02515739 [SCHCODRAFT_70603] | -
pyridoxal-5'-phosphate phosphohydrolase | pyridoxal + phosphate <=> pyridoxal 5'-phosphate + H2O | intracellular | 3.1.3.74 | SCHCODRAFT_02547882 [SCHCODRAFT_68811] or SCHCODRAFT_02620066 [SCHCODRAFT_85087] | -
Pyridoxal 5-phosphate synthase | H(+) + pyridoxal 5'-phosphate + 3 H2O + L-glutamate + phosphate <=> D-ribulose 5-phosphate(2-) + L-glutamine zwitterion + D-glyceraldehyde 3-phosphate | intracellular | 4.3.3.6 | SCHCODRAFT_02645753 [SCHCODRAFT_83636] or SCHCODRAFT_02645484 [SCHCODRAFT_71165] | -
ATP:pyridoxal 5'-phosphotransferase | H(+) + pyridoxal 5'-phosphate + ADP <=> ATP + pyridoxal | intracellular | 2.7.1.35 | SCHCODRAFT_02620066 [SCHCODRAFT_85087] or SCHCODRAFT_02547882 [SCHCODRAFT_68811] | -
O-Phospho-4-hydroxy-L-threonine phospho-lyase (adding water) | H2O + 4-(phosphonooxy)-L-threonine <=> 4-hydroxy-L-threonine + phosphate | intracellular | 4.2.3.1 | SCHCODRAFT_02629012 [SCHCODRAFT_82488] | -
O-Phospho-4-hydroxy-L-threonine:2-oxoglutarate aminotransferase | 2-oxoglutarate + 4-(phosphonooxy)-L-threonine <=> (R)-3-hydroxy-2-oxo-4-(phosphonatoooxy)butanoate + L-glutamate | intracellular | 2.6.1.52 | SCHCODRAFT_02606275 [SCHCODRAFT_74545] | -

Genes: SCHCODRAFT_02645753, SCHCODRAFT_02645484, SCHCODRAFT_02547882, SCHCODRAFT_02620066, SCHCODRAFT_02629012, SCHCODRAFT_02606275, SCHCODRAFT_02624833, SCHCODRAFT_02515739